# Lipid metabolism > sphingolipid biosynthesis > delta-4 sphingolipid desaturase (DSD)

Organism: Oryza brachyantha
Source: MapMan bin assignment (PLAZA 5.0)

Genes assigned to this bin (1):
- LOC102705693 (sphingolipid delta(4)-desaturase DES1-like)

Identifier: 5.4.5
Parent bin: Lipid metabolism > sphingolipid biosynthesis
